MapMan bin: Cell cycle organisation > DNA replication > elongation > DNA-tracking platform > PCNA sliding clamp loader complex
Species: Oryza brachyantha
Database: MapMan bin assignment (PLAZA 5.0)
Identifier: 13.2.3.4.2
Parent bin: Cell cycle organisation > DNA replication > elongation > DNA-tracking platform
Child terms with annotated genes: Cell cycle organisation > DNA replication > elongation > DNA-tracking platform > PCNA sliding clamp loader complex > component RFC1 (1); Cell cycle organisation > DNA replication > elongation > DNA-tracking platform > PCNA sliding clamp loader complex > component RFC2 (1); Cell cycle organisation > DNA replication > elongation > DNA-tracking platform > PCNA sliding clamp loader complex > component RFC3 (1); Cell cycle organisation > DNA replication > elongation > DNA-tracking platform > PCNA sliding clamp loader complex > component RFC4 (1); Cell cycle organisation > DNA replication > elongation > DNA-tracking platform > PCNA sliding clamp loader complex > component RFC5 (1)

Cell cycle organisation > DNA replication > elongation > DNA-tracking platform > PCNA sliding clamp loader complex > component RFC1 (1):
LOC102722999

Cell cycle organisation > DNA replication > elongation > DNA-tracking platform > PCNA sliding clamp loader complex > component RFC2 (1):
- LOC102703206 (replication factor C subunit 4)

Cell cycle organisation > DNA replication > elongation > DNA-tracking platform > PCNA sliding clamp loader complex > component RFC3 (1):
LOC102716586

Cell cycle organisation > DNA replication > elongation > DNA-tracking platform > PCNA sliding clamp loader complex > component RFC4 (1):
- OB12G14490

Cell cycle organisation > DNA replication > elongation > DNA-tracking platform > PCNA sliding clamp loader complex > component RFC5 (1):
LOC102706357
